Protein modification > lipidation > glycophosphatidylinositol (GPI) anchor addition > GPI transamidase complex > component PIG-U
Hordeum vulgare, MapMan bin assignment (PLAZA 5.0)

Identifier: 18.3.4.2.4
Parent bin: Protein modification > lipidation > glycophosphatidylinositol (GPI) anchor addition > GPI transamidase complex

Genes assigned to this bin (2):
- Horvu_MOREX_5H01G722700
- Horvu_MOREX_2H01G219300
